Organism: Allofrancisella frigidaquae. Proteins placed by automatic annotation (unreviewed entries).

Sub-pathway: lipid IV(A) from (3R)-3-hydroxytetradecanoyl-[acyl-carrier-protein] and UDP-N-acetyl-alpha-D-glucosamine
Step 2 of 6: UDP-3-O-acyl-N-acetylglucosamine deacetylase (EC 3.5.1.108). Genes: lpxC (E3E15_00480, A0A6M3HUG9)
  a UDP-3-O-[(3R)-3-hydroxyacyl]-N-acetyl-alpha-D-glucosamine + H2O = a UDP-3-O-[(3R)-3-hydroxyacyl]-alpha-D-glucosamine + acetate [RHEA:67816]
Step 4 of 6: UDP-2,3-diacylglucosamine diphosphatase (EC 3.6.1.54). Genes: lpxH (E3E15_05740, A0A6M3HUH5)
  UDP-2-N,3-O-bis[(3R)-3-hydroxytetradecanoyl]-alpha-D-glucosamine + H2O = 2-N,3-O-bis[(3R)-3-hydroxytetradecanoyl]-alpha-D-glucosaminyl 1-phosphate + UMP + 2 H(+) [RHEA:25213]
Step 6 of 6: tetraacyldisaccharide 4'-kinase (EC 2.7.1.130). Genes: lpxK (E3E15_06565, A0A6M3HUS5)
  a lipid A disaccharide + ATP = a lipid IVA + ADP + H(+) [RHEA:67840]

Pathway: lipid IV(A) biosynthesis (glycolipid biosynthesis) in Allofrancisella frigidaquae.
